Organism: Glycine max
Source: MapMan bin assignment (MapMan store resource 533)

Genes assigned to this bin (2):
- LOC100791302 (DNA replication licensing factor MCM3 homolog 2)
- LOC100811545 (DNA replication licensing factor MCM3)

MapMan bin: Cell division > DNA replication > preinitiation > MCM replicative DNA helicase complex > component MCM3
Identifier: 13.1.1.2.2
Parent bin: Cell division > DNA replication > preinitiation > MCM replicative DNA helicase complex
